Phospholipid metabolism in Methyloceanibacter caenitepidi

Class: Lipid metabolism. Proteins placed by automatic annotation (unreviewed entries).

Member: acyl phosphate:glycerol-3-phosphate acyltransferase (EC 2.3.1.275). Genes: plsY (GL4_2218, A0A0A8K424)
  an acyl phosphate + sn-glycerol 3-phosphate = a 1-acyl-sn-glycero-3-phosphate + phosphate [RHEA:34075]
Member: phosphate acyltransferase (EC 2.3.1.274). Genes: plsX (GL4_1980, A0A0A8K3G6)
  a fatty acyl-[ACP] + phosphate = an acyl phosphate + holo-[ACP] [RHEA:42292]
